Acetyl-CoA biosynthesis in Agrobacterium oryzihabitans

Class: Metabolic intermediate biosynthesis. Proteins placed by automatic annotation (unreviewed entries).

Sub-pathway: acetyl-CoA from acetate
Step 1 of 2: acetate kinase (EC 2.7.2.1). Genes: ackA (G3A56_20065, A0A7L5BNL3)
  acetate + ATP = acetyl phosphate + ADP [RHEA:11352]
